A KEGG organism pathway
Organism: Shewanella yunxiaonensis (Prokaryotes > Bacteria > other Gammaproteobacteria > Shewanella)
Projected from a reference pathway through KEGG orthologs, so not all of it need apply to this organism.

Reactions:
  L-Tyrosine => L-Tyrosyl-tRNA(Tyr). ATP + L-Tyrosine + tRNA(Tyr) <=> AMP + Diphosphate + L-Tyrosyl-tRNA(Tyr) (R02918, EC 6.1.1.1). Catalysed by tyrosyl-tRNA synthetase: KDN34_12080.
  L-Alanine => L-Alanyl-tRNA. ATP + L-Alanine + tRNA(Ala) <=> AMP + Diphosphate + L-Alanyl-tRNA (R03038, EC 6.1.1.7). Catalysed by alanyl-tRNA synthetase: alaS (KDN34_11290).
  L-Arginine => L-Arginyl-tRNA(Arg). ATP + L-Arginine + tRNA(Arg) <=> AMP + Diphosphate + L-Arginyl-tRNA(Arg) (R03646, EC 6.1.1.19). Catalysed by arginyl-tRNA synthetase: argS (KDN34_15630).
  L-Asparagine => L-Asparaginyl-tRNA(Asn). ATP + L-Asparagine + tRNA(Asn) <=> AMP + Diphosphate + L-Asparaginyl-tRNA(Asn) (R03648, EC 6.1.1.22). Catalysed by asparaginyl-tRNA synthetase: asnS (KDN34_08570).
  L-Cysteine => L-Cysteinyl-tRNA(Cys). ATP + L-Cysteine + tRNA(Cys) <=> AMP + Diphosphate + L-Cysteinyl-tRNA(Cys) (R03650, EC 6.1.1.16). Catalysed by cysteinyl-tRNA synthetase: cysS (KDN34_10615).
  L-Glutamine => Glutaminyl-tRNA. ATP + L-Glutamine + tRNA(Gln) <=> AMP + Diphosphate + Glutaminyl-tRNA (R03652, EC 6.1.1.18). Catalysed by glutaminyl-tRNA synthetase: glnS (KDN34_06785).
  Glycine => Glycyl-tRNA(Gly). ATP + Glycine + tRNA(Gly) <=> AMP + Diphosphate + Glycyl-tRNA(Gly) (R03654, EC 6.1.1.14). Catalysed by glycyl-tRNA synthetase alpha chain: glyQ (KDN34_00035); glycyl-tRNA synthetase beta chain: glyS (KDN34_00030).
  L-Histidine => L-Histidyl-tRNA(His). ATP + L-Histidine + tRNA(His) <=> AMP + Diphosphate + L-Histidyl-tRNA(His) (R03655, EC 6.1.1.21). Catalysed by histidyl-tRNA synthetase: hisS (KDN34_10840).
  L-Isoleucine => L-Isoleucyl-tRNA(Ile). ATP + L-Isoleucine + tRNA(Ile) <=> AMP + Diphosphate + L-Isoleucyl-tRNA(Ile) (R03656, EC 6.1.1.5). Catalysed by isoleucyl-tRNA synthetase: ileS (KDN34_04850).
  L-Leucine => L-Leucyl-tRNA. ATP + L-Leucine + tRNA(Leu) <=> AMP + Diphosphate + L-Leucyl-tRNA (R03657, EC 6.1.1.4). Catalysed by leucyl-tRNA synthetase: leuS (KDN34_12570).
  L-Lysine => L-Lysyl-tRNA. ATP + L-Lysine + tRNA(Lys) <=> AMP + Diphosphate + L-Lysyl-tRNA (R03658, EC 6.1.1.6). Catalysed by lysyl-tRNA synthetase, class II: lysS (KDN34_13730).
  L-Methionine => L-Methionyl-tRNA. ATP + L-Methionine + tRNA(Met) <=> AMP + Diphosphate + L-Methionyl-tRNA (R03659, EC 6.1.1.10). Catalysed by methionyl-tRNA synthetase: metG (KDN34_09800).
  L-Methionyl-tRNA + 10-Formyltetrahydrofolate <=> Tetrahydrofolate + N-Formylmethionyl-tRNA (R03940, EC 2.1.2.9). Catalysed by methionyl-tRNA formyltransferase: fmt (KDN34_00105).
  L-Phenylalanine => L-Phenylalanyl-tRNA(Phe). ATP + L-Phenylalanine + tRNA(Phe) <=> AMP + Diphosphate + L-Phenylalanyl-tRNA(Phe) (R03660, EC 6.1.1.20). Catalysed by phenylalanyl-tRNA synthetase alpha chain: pheS (KDN34_08120); phenylalanyl-tRNA synthetase beta chain: pheT (KDN34_08125).
  L-Proline => L-Prolyl-tRNA(Pro). ATP + L-Proline + tRNA(Pro) <=> AMP + Diphosphate + L-Prolyl-tRNA(Pro) (R03661, EC 6.1.1.15). Catalysed by prolyl-tRNA synthetase: KDN34_04760.
  L-Serine => L-Seryl-tRNA(Ser). ATP + L-Serine + tRNA(Ser) <=> AMP + Diphosphate + L-Seryl-tRNA(Ser) (R03662, EC 6.1.1.11). Catalysed by seryl-tRNA synthetase: serS (KDN34_08765).
  L-Threonine => L-Threonyl-tRNA(Thr). ATP + L-Threonine + tRNA(Thr) <=> AMP + Diphosphate + L-Threonyl-tRNA(Thr) (R03663, EC 6.1.1.3). Catalysed by threonyl-tRNA synthetase: thrS (KDN34_08685).
  L-Tryptophan => L-Tryptophanyl-tRNA(Trp). ATP + L-Tryptophan + tRNA(Trp) <=> AMP + Diphosphate + L-Tryptophanyl-tRNA(Trp) (R03664, EC 6.1.1.2). Catalysed by tryptophanyl-tRNA synthetase: trpS (KDN34_15985).
  L-Valine => L-Valyl-tRNA(Val). ATP + L-Valine + tRNA(Val) <=> AMP + Diphosphate + L-Valyl-tRNA(Val) (R03665, EC 6.1.1.9). Catalysed by valyl-tRNA synthetase: KDN34_03860.
  L-Aspartate => L-Aspartyl-tRNA(Asp). tRNA(Asp) + L-Aspartate + ATP <=> L-Aspartyl-tRNA(Asp) + Diphosphate + AMP (R05577, EC 6.1.1.12). Catalysed by aspartyl-tRNA synthetase: aspS (KDN34_09200).
  L-Glutamate => L-Glutamyl-tRNA(Glu). tRNA(Glu) + L-Glutamate + ATP <=> L-Glutamyl-tRNA(Glu) + Diphosphate + AMP (R05578, EC 6.1.1.17). Catalysed by glutamyl-tRNA synthetase: gltX (KDN34_05910).
  L-Serine => L-Seryl-tRNA(Sec). ATP + L-Serine + tRNA(Sec) <=> AMP + Diphosphate + L-Seryl-tRNA(Sec) (R08218, EC 6.1.1.11). Catalysed by seryl-tRNA synthetase: serS.
  L-Seryl-tRNA(Sec) => L-Selenocysteinyl-tRNA(Sec). L-Seryl-tRNA(Sec) + Selenophosphoric acid <=> L-Selenocysteinyl-tRNA(Sec) + Orthophosphate (R08219, EC 2.9.1.1). Catalysed by L-seryl-tRNA(Ser) seleniumtransferase: selA (KDN34_14855).

Other genes on the map:
  KDN34_00815: tRNA-Ala [K14218]
  KDN34_01300: tRNA-Ala [K14218]
  KDN34_05915: tRNA-Ala [K14218]
  KDN34_05940: tRNA-Ala [K14218]
  KDN34_05950: tRNA-Ala [K14218]
  KDN34_07785: tRNA-Ala [K14218]
  KDN34_01570: tRNA-Arg [K14219]
  KDN34_05090: tRNA-Arg [K14219]
  KDN34_10600: tRNA-Arg [K14219]
  KDN34_11255: tRNA-Arg [K14219]
  KDN34_11260: tRNA-Arg [K14219]
  KDN34_11265: tRNA-Arg [K14219]
  KDN34_11270: tRNA-Arg [K14219]
  KDN34_11275: tRNA-Arg [K14219]
  KDN34_09445: tRNA-Asn [K14220]
  KDN34_09450: tRNA-Asn [K14220]
  KDN34_09455: tRNA-Asn [K14220]
  KDN34_09460: tRNA-Asn [K14220]
  KDN34_09465: tRNA-Asn [K14220]
  KDN34_00180: tRNA-Asp [K14221]
  KDN34_09285: tRNA-Asp [K14221]
  KDN34_16105: tRNA-Asp [K14221]
  KDN34_08205: tRNA-Cys [K14222]
  KDN34_09090: tRNA-Cys [K14222]
  KDN34_12460: tRNA-Gln [K14223]
  KDN34_12465: tRNA-Gln [K14223]
  KDN34_12475: tRNA-Gln [K14223]
  KDN34_12480: tRNA-Gln [K14223]
  KDN34_05920: tRNA-Glu [K14224]
  KDN34_05925: tRNA-Glu [K14224]
  KDN34_05930: tRNA-Glu [K14224]
  KDN34_05935: tRNA-Glu [K14224]
  KDN34_05945: tRNA-Glu [K14224]
  KDN34_00330: tRNA-Gly [K14225]
  KDN34_00875: tRNA-Gly [K14225]
  KDN34_08200: tRNA-Gly [K14225]
  KDN34_09095: tRNA-Gly [K14225]
  KDN34_14510: tRNA-Gly [K14225]
  KDN34_14515: tRNA-Gly [K14225]
  KDN34_14520: tRNA-Gly [K14225]
  KDN34_01575: tRNA-His [K14226]
  KDN34_10595: tRNA-His [K14226]
  KDN34_00810: tRNA-Ile [K14227]
  KDN34_01295: tRNA-Ile [K14227]
  KDN34_07780: tRNA-Ile [K14227]
  KDN34_02485: tRNA-Leu [K14228]
  KDN34_03990: tRNA-Leu [K14228]
  KDN34_09085: tRNA-Leu [K14228]
  KDN34_12485: tRNA-Leu [K14228]
  KDN34_13125: tRNA-Leu [K14228]
  KDN34_13130: tRNA-Leu [K14228]
  KDN34_13135: tRNA-Leu [K14228]
  KDN34_08075: tRNA-Lys [K14229]
  KDN34_08080: tRNA-Lys [K14229]
  KDN34_08085: tRNA-Lys [K14229]
  KDN34_08090: tRNA-Lys [K14229]
  KDN34_08095: tRNA-Lys [K14229]
  KDN34_08100: tRNA-Lys [K14229]
  KDN34_08105: tRNA-Lys [K14229]
  KDN34_03995: tRNA-Met [K14230]
  KDN34_08135: tRNA-Met [K14230]
  KDN34_08140: tRNA-Met [K14230]
  KDN34_08145: tRNA-Met [K14230]
  KDN34_12200: tRNA-Ile [K14230]
  KDN34_12470: tRNA-Met [K14230]
  KDN34_12490: tRNA-Met [K14230]
  KDN34_04230: tRNA-Phe [K14231]
  KDN34_13120: tRNA-Phe [K14231]
  KDN34_01580: tRNA-Pro [K14232]
  KDN34_01585: tRNA-Pro [K14232]
  KDN34_03400: tRNA-Pro [K14232]
  KDN34_07850: tRNA-Pro [K14232]
  KDN34_10605: tRNA-Pro [K14232]
  KDN34_08180: tRNA-Ser [K14233]
  KDN34_08730: tRNA-Ser [K14233]
  KDN34_08815: tRNA-Ser [K14233]
  KDN34_11250: tRNA-Ser [K14233]
  KDN34_11280: tRNA-Ser [K14233]
  KDN34_00865: tRNA-Thr [K14234]
  KDN34_00880: tRNA-Thr [K14234]
  KDN34_01320: tRNA-Thr [K14234]
  KDN34_04225: tRNA-Thr [K14234]
  KDN34_13065: tRNA-Trp [K14235]
  KDN34_00870: tRNA-Tyr [K14236]
  KDN34_09405: tRNA-Tyr [K14236]
  KDN34_09410: tRNA-Tyr [K14236]
  KDN34_09415: tRNA-Tyr [K14236]
  KDN34_00825: tRNA-Val [K14237]
  KDN34_01310: tRNA-Val [K14237]
  KDN34_07795: tRNA-Val [K14237]
  KDN34_08660: tRNA-Val [K14237]
  KDN34_08665: tRNA-Val [K14237]
  KDN34_13075: tRNA-Val [K14237]
  KDN34_14845: tRNA-Sec [K14238]

Name of this pathway: Aminoacyl-tRNA biosynthesis - Shewanella yunxiaonensis
KEGG pathway syk00970
Class: Genetic Information Processing > Translation
